One subsystem of AGORA2 Bifidobacterium animalis RH, a genome-scale metabolic model of Bifidobacterium animalis RH, version 2.01: 91 reactions and 4 genes.

1. 3-methylbutanoyl-ACPmalonyl-[acyl-carrier-protein] C-acyltransferase (decarboxylating), EC 2.3.1.41
   3-methylbutanoyl-ACP,isovaleryl-ACP + H+ + Malonyl-[acyl-carrier protein] → 5-methyl-3-oxo-hexanoyl-ACP + acyl carrier protein + CO2  (cytosol)
   MetaNetX MNXR47561

2. 5-methyl-3-oxo-hexanoyl-ACPNADP+ oxidoreductase, EC 1.1.1.100
   5-methyl-3-oxo-hexanoyl-ACP + H+ + NADPH ⇌ 5-methyl-3-hydroxy-hexanoyl-ACP + NADP+  (cytosol)
   MetaNetX MNXR27659

3. 5-methyl-3-hydroxy-hexanoyl-ACP hydro-lyase, EC 4.2.1.59
   5-methyl-3-hydroxy-hexanoyl-ACP → 5-methyl-trans-hex-2-enoyl-ACP + H2O  (cytosol)
   MetaNetX MNXR27660

4. 5mthex2eACP[c][e]:nad[c]P+ oxidoreductase (A-specific), EC 1.3.1.10
   5-methyl-trans-hex-2-enoyl-ACP + H+ + NADPH → 5-methyl-hexanoyl-ACP + NADP+  (cytosol)
   MetaNetX MNXR27661

5. 5-methyl-hexanoyl-ACPmalonyl-[acyl-carrier-protein] C-acyltransferase (decarboxylating), EC 2.3.1.41
   5-methyl-hexanoyl-ACP + H+ + Malonyl-[acyl-carrier protein] → 7-methyl-3-oxo-octanoyl-ACP + acyl carrier protein + CO2  (cytosol)
   MetaNetX MNXR47562

6. 7-methyl-3-oxo-octanoyl-ACPNADP+ oxidoreductase, EC 1.1.1.100
   7-methyl-3-oxo-octanoyl-ACP + H+ + NADPH ⇌ 7-methyl-3-hydroxy-octanoyl-ACP + NADP+  (cytosol)
   MetaNetX MNXR27663

7. 7-methyl-3-hydroxy-octanoyl-ACP hydro-lyase, EC 4.2.1.59
   7-methyl-3-hydroxy-octanoyl-ACP → 7-methyl-trans-oct-2-enoyl-ACP + H2O  (cytosol)
   MetaNetX MNXR27664

8. 7mtoct2eACP[c][e]:nad[c]P+ oxidoreductase (A-specific), EC 1.3.1.10
   7-methyl-trans-oct-2-enoyl-ACP + H+ + NADPH → 7-methyl-octanoyl-ACP + NADP+  (cytosol)
   MetaNetX MNXR27665

9. 7-methyl-octanoyl-ACPmalonyl-[acyl-carrier-protein] C-acyltransferase (decarboxylating), EC 2.3.1.41
   7-methyl-octanoyl-ACP + H+ + Malonyl-[acyl-carrier protein] → 9-methyl-3-oxo-decanoyl-ACP + acyl carrier protein + CO2  (cytosol)
   MetaNetX MNXR47563

10. 9-methyl-3-oxo-decanoyl-ACPNADP+ oxidoreductase, EC 1.1.1.100
   9-methyl-3-oxo-decanoyl-ACP + H+ + NADPH ⇌ 9-methyl-3-hydroxy-decanoyl-ACP + NADP+  (cytosol)
   MetaNetX MNXR27667

11. 9-methyl-3-hydroxy-decanoyl-ACP hydro-lyase, EC 4.2.1.59
   9-methyl-3-hydroxy-decanoyl-ACP → 9-methyl-trans-dec-2-enoyl-ACP + H2O  (cytosol)
   MetaNetX MNXR27668

12. 9-methyl-trans-dec-2-enoyl-ACPNAD+ oxidoreductase (A-specific), EC 1.3.1.9
   9-methyl-trans-dec-2-enoyl-ACP + H+ + NADH → 9-methyl-decanoyl-ACP + NAD+  (cytosol)
   MetaNetX MNXR27715

13. 9-methyl-decanoyl-ACPmalonyl-[acyl-carrier-protein] C-acyltransferase (decarboxylating), EC 2.3.1.41
   9-methyl-decanoyl-ACP + H+ + Malonyl-[acyl-carrier protein] → 11-methyl-3-oxo-dodecanoyl-ACP + acyl carrier protein + CO2  (cytosol)
   MetaNetX MNXR47564

14. 11-methyl-3-oxo-dodecanoyl-ACPNADP+ oxidoreductase, EC 1.1.1.100
   11-methyl-3-oxo-dodecanoyl-ACP + H+ + NADPH ⇌ 11-methyl-3-hydroxy-dodecanoyl-ACP + NADP+  (cytosol)
   MetaNetX MNXR27671

15. 11-methyl-3-hydroxy-dodecanoyl-ACP hydro-lyase, EC 4.2.1.59
   11-methyl-3-hydroxy-dodecanoyl-ACP → 11-methyl-trans-dodec-2-enoyl-ACP + H2O  (cytosol)
   MetaNetX MNXR27672

16. 11-methyl-trans-dodec-2-enoyl-ACPNAD+ oxidoreductase (A-specific), EC 1.3.1.9
   11-methyl-trans-dodec-2-enoyl-ACP + H+ + NADH → 11-methyl-dodecanoyl-ACP + NAD+  (cytosol)
   MetaNetX MNXR27716

17. 11-methyl-dodecanoyl-ACPmalonyl-[acyl-carrier-protein] C-acyltransferase (decarboxylating), EC 2.3.1.41
   11-methyl-dodecanoyl-ACP + H+ + Malonyl-[acyl-carrier protein] → 13-methyl-3-oxo-tetra-decanoyl-ACP + acyl carrier protein + CO2  (cytosol)
   MetaNetX MNXR47565

18. 13-methyl-3-oxo-tetra-decanoyl-ACPNADP+ oxidoreductase, EC 1.1.1.100
   13-methyl-3-oxo-tetra-decanoyl-ACP + H+ + NADPH ⇌ 13-methyl-3-hydroxy-tetra-decanoyl-ACP + NADP+  (cytosol)
   MetaNetX MNXR27675

19. 13-methyl-3-hydroxy-tetra-decanoyl-ACP hydro-lyase, EC 4.2.1.59
   13-methyl-3-hydroxy-tetra-decanoyl-ACP → 13-methyl-trans-tetra-dec-2-enoyl-ACP + H2O  (cytosol)
   MetaNetX MNXR27676

20. 13-methyl-trans-tetra-dec-2-enoyl-ACPNAD+ oxidoreductase (A-specific), EC 1.3.1.9
   13-methyl-trans-tetra-dec-2-enoyl-ACP + H+ + NADH → 13-methyl-tetra-decanoyl-ACP + NAD+  (cytosol)
   MetaNetX MNXR27717

21. 13-methyl-tetra-decanoyl-ACPmalonyl-[acyl-carrier-protein] C-acyltransferase (decarboxylating), EC 2.3.1.41
   13-methyl-tetra-decanoyl-ACP + H+ + Malonyl-[acyl-carrier protein] → 15-methyl-3-oxo-hexa-decanoyl-ACP + acyl carrier protein + CO2  (cytosol)
   MetaNetX MNXR47566

22. 15-methyl-3-oxo-hexa-decanoyl-ACPNADP+ oxidoreductase, EC 1.1.1.100
   15-methyl-3-oxo-hexa-decanoyl-ACP + H+ + NADPH ⇌ 15-methyl-3-hydroxy-hexa-decanoyl-ACP + NADP+  (cytosol)
   MetaNetX MNXR27679

23. 15-methyl-3-hydroxy-hexa-decanoyl-ACP hydro-lyase, EC 4.2.1.59
   15-methyl-3-hydroxy-hexa-decanoyl-ACP → 15-methyl-trans-hexa-dec-2-enoyl-ACP + H2O  (cytosol)
   MetaNetX MNXR27680

24. 15mtpalm2eACP[c][e]:nad[c]P+ oxidoreductase (A-specific), EC 1.3.1.10
   15-methyl-trans-hexa-dec-2-enoyl-ACP + H+ + NADPH → 15-methyl-hexa-decanoyl-ACP + NADP+  (cytosol)
   MetaNetX MNXR27681

25. 4-methyl-3-oxo-hexanoyl-ACPmalonyl-[acyl-carrier-protein] C-acyltransferase (decarboxylating), EC 2.3.1.41
   2-methylbutanoyl-ACP,2-methylbutyryl-ACP + H+ + Malonyl-[acyl-carrier protein] → 4-methyl-3-oxo-hexanoyl-ACP + acyl carrier protein + CO2  (cytosol)
   MetaNetX MNXR47554

26. 4-methyl-3-oxo-hexanoyl-ACPNADP+ oxidoreductase, EC 1.1.1.100
   4-methyl-3-oxo-hexanoyl-ACP + H+ + NADPH ⇌ 4-methyl-3-hydroxy-hexanoyl-ACP + NADP+  (cytosol)
   MetaNetX MNXR27634

27. 4-methyl-3-hydroxy-hexanoyl-ACP hydro-lyase, EC 4.2.1.59
   4-methyl-3-hydroxy-hexanoyl-ACP → 4-methyl-trans-hex-2-enoyl-ACP + H2O  (cytosol)
   MetaNetX MNXR27635

28. 4mthex2eACP[c][e]:nad[c]P+ oxidoreductase (A-specific), EC 1.3.1.10
   4-methyl-trans-hex-2-enoyl-ACP + H+ + NADPH → 4-methyl-hexanoyl-ACP + NADP+  (cytosol)
   MetaNetX MNXR27636

29. 4-methyl-hexanoyl-ACPmalonyl-[acyl-carrier-protein] C-acyltransferase (decarboxylating), EC 2.3.1.41
   4-methyl-hexanoyl-ACP + H+ + Malonyl-[acyl-carrier protein] → 6-methyl-3-oxo-octanoyl-ACP + acyl carrier protein + CO2  (cytosol)
   MetaNetX MNXR47555

30. 6-methyl-3-oxo-octanoyl-ACPNADP+ oxidoreductase, EC 1.1.1.100
   6-methyl-3-oxo-octanoyl-ACP + H+ + NADPH ⇌ 6-methyl-3-hydroxy-octanoyl-ACP + NADP+  (cytosol)
   MetaNetX MNXR27638

31. 6-methyl-3-hydroxy-octanoyl-ACP hydro-lyase, EC 4.2.1.59
   6-methyl-3-hydroxy-octanoyl-ACP → 6-methyl-trans-oct-2-enoyl-ACP + H2O  (cytosol)
   MetaNetX MNXR27639

32. 6-methyl-trans-oct-2-enoyl-ACPNAD+ oxidoreductase (A-specific), EC 1.3.1.9
   6-methyl-trans-oct-2-enoyl-ACP + H+ + NADH → 6-methyl-octanoyl-ACP + NAD+  (cytosol)
   MetaNetX MNXR27708

33. 6-methyl-octanoyl-ACPmalonyl-[acyl-carrier-protein] C-acyltransferase (decarboxylating), EC 2.3.1.41
   6-methyl-octanoyl-ACP + H+ + Malonyl-[acyl-carrier protein] → 8-methyl-3-oxo-decanoyl-ACP + acyl carrier protein + CO2  (cytosol)
   MetaNetX MNXR47556

34. 8-methyl-3-oxo-decanoyl-ACPNADP+ oxidoreductase, EC 1.1.1.100
   8-methyl-3-oxo-decanoyl-ACP + H+ + NADPH ⇌ 8-methyl-3-hydroxy-decanoyl-ACP + NADP+  (cytosol)
   MetaNetX MNXR27642

35. 8-methyl-3-hydroxy-decanoyl-ACP hydro-lyase, EC 4.2.1.59
   8-methyl-3-hydroxy-decanoyl-ACP → 8-methyl-trans-dec-2-enoyl-ACP + H2O  (cytosol)
   MetaNetX MNXR27643

36. 8-methyl-trans-dec-2-enoyl-ACPNAD+ oxidoreductase (A-specific), EC 1.3.1.9
   8-methyl-trans-dec-2-enoyl-ACP + H+ + NADH → 8-methyl-decanoyl-ACP + NAD+  (cytosol)
   MetaNetX MNXR27709

37. 8-methyl-decanoyl-ACPmalonyl-[acyl-carrier-protein] C-acyltransferase (decarboxylating), EC 2.3.1.41
   8-methyl-decanoyl-ACP + H+ + Malonyl-[acyl-carrier protein] → 10-methyl-3-oxo-dodecanoyl-ACP + acyl carrier protein + CO2  (cytosol)
   MetaNetX MNXR47557

38. 10-methyl-3-oxo-dodecanoyl-ACPNADP+ oxidoreductase, EC 1.1.1.100
   10-methyl-3-oxo-dodecanoyl-ACP + H+ + NADPH ⇌ 10-methyl-3-hydroxy-dodecanoyl-ACP + NADP+  (cytosol)
   MetaNetX MNXR27646

39. 10-methyl-3-hydroxy-dodecanoyl-ACP hydro-lyase, EC 4.2.1.59
   10-methyl-3-hydroxy-dodecanoyl-ACP → 10-methyl-trans-dodec-2-enoyl-ACP + H2O  (cytosol)
   MetaNetX MNXR27647

40. 10mtddec2eACP[c][e]:nad[c]P+ oxidoreductase (A-specific), EC 1.3.1.10
   10-methyl-trans-dodec-2-enoyl-ACP + H+ + NADPH → 10-methyl-dodecanoyl-ACP + NADP+  (cytosol)
   MetaNetX MNXR27648

41. 10-methyl-dodecanoyl-ACPmalonyl-[acyl-carrier-protein] C-acyltransferase (decarboxylating), EC 2.3.1.41
   10-methyl-dodecanoyl-ACP + H+ + Malonyl-[acyl-carrier protein] → 12-methyl-3-oxo-tetra-decanoyl-ACP + acyl carrier protein + CO2  (cytosol)
   MetaNetX MNXR47558

42. 12-methyl-3-oxo-tetra-decanoyl-ACPNADP+ oxidoreductase, EC 1.1.1.100
   12-methyl-3-oxo-tetra-decanoyl-ACP + H+ + NADPH ⇌ 12-methyl-3-hydroxy-tetra-decanoyl-ACP + NADP+  (cytosol)
   MetaNetX MNXR27650

43. 12-methyl-3-hydroxy-tetra-decanoyl-ACP hydro-lyase, EC 4.2.1.59
   12-methyl-3-hydroxy-tetra-decanoyl-ACP → 12-methyl-trans-tetra-dec-2-enoyl-ACP + H2O  (cytosol)
   MetaNetX MNXR27651

44. 12-methyl-trans-tetra-dec-2-enoyl-ACPNAD+ oxidoreductase (A-specific), EC 1.3.1.9
   12-methyl-trans-tetra-dec-2-enoyl-ACP + H+ + NADH → 12-methyl-tetra-decanoyl-ACP + NAD+  (cytosol)
   MetaNetX MNXR27711

45. 12-methyl-tetra-decanoyl-ACPmalonyl-[acyl-carrier-protein] C-acyltransferase (decarboxylating), EC 2.3.1.41
   12-methyl-tetra-decanoyl-ACP + H+ + Malonyl-[acyl-carrier protein] → 14-methyl-3-oxo-hexa-decanoyl-ACP + acyl carrier protein + CO2  (cytosol)
   MetaNetX MNXR47559

46. 14-methyl-3-oxo-hexa-decanoyl-ACPNADP+ oxidoreductase, EC 1.1.1.100
   14-methyl-3-oxo-hexa-decanoyl-ACP + H+ + NADPH ⇌ 14-methyl-3-hydroxy-hexa-decanoyl-ACP + NADP+  (cytosol)
   MetaNetX MNXR27654

47. 14-methyl-3-hydroxy-hexa-decanoyl-ACP hydro-lyase, EC 4.2.1.59
   14-methyl-3-hydroxy-hexa-decanoyl-ACP → 14-methyl-trans-hexa-dec-2-enoyl-ACP + H2O  (cytosol)
   MetaNetX MNXR27655

48. 14mtpalm2eACP[c][e]:nad[c]P+ oxidoreductase (A-specific), EC 1.3.1.10
   14-methyl-trans-hexa-dec-2-enoyl-ACP + H+ + NADPH → 14-methyl-hexa-decanoyl-ACP + NADP+  (cytosol)
   MetaNetX MNXR27656

49. Fatty-Acid- Coenzyme A Ligase (Tetradecanoate), EC 6.2.1.3
   ATP + CoA + tetradecanoate (n-C14:0) → AMP + Diphosphate + Tetradecanoyl-CoA (n-C14:0CoA)  (cytosol)
   Genes: Bifidobacterium_animalis_RH__.RAST.CDS.910 or Bifidobacterium_animalis_RH__.RAST.CDS.694 or Bifidobacterium_animalis_RH__.RAST.CDS.782 or Bifidobacterium_animalis_RH__.RAST.CDS.1422

50. C160 Fatty Acid Activation, EC 6.2.1.3
   ATP + CoA + Hexadecanoate (n-C16:0) → AMP + Palmitoyl-CoA (n-C16:0CoA) + Diphosphate  (cytosol)
   Genes: Bifidobacterium_animalis_RH__.RAST.CDS.1422 or Bifidobacterium_animalis_RH__.RAST.CDS.782 or Bifidobacterium_animalis_RH__.RAST.CDS.694 or Bifidobacterium_animalis_RH__.RAST.CDS.910

51. Fatty-Acid- Coenzyme A Ligase (Hexadecenoate)
   ATP + CoA + Hexadecenoate (n-C16:1) ⇌ AMP + Hexadecenoyl-CoA (n-C16:1CoA) + Diphosphate  (cytosol)
   Genes: Bifidobacterium_animalis_RH__.RAST.CDS.910 or Bifidobacterium_animalis_RH__.RAST.CDS.694 or Bifidobacterium_animalis_RH__.RAST.CDS.1422 or Bifidobacterium_animalis_RH__.RAST.CDS.782
   MetaNetX MNXR99156

52. C180 Fatty Acid Activation, EC 6.2.1.3
   ATP + CoA + octadecanoate (n-C18:0) → AMP + Diphosphate + Stearoyl-CoA (n-C18:0CoA)  (cytosol)
   Genes: Bifidobacterium_animalis_RH__.RAST.CDS.782 or Bifidobacterium_animalis_RH__.RAST.CDS.1422 or Bifidobacterium_animalis_RH__.RAST.CDS.694 or Bifidobacterium_animalis_RH__.RAST.CDS.910

53. C181 Fatty Acid Activation, EC 6.2.1.3
   ATP + CoA + octadecenoate (n-C18:1) → AMP + Octadecenoyl-CoA (n-C18:1CoA) + Diphosphate  (cytosol)
   Genes: Bifidobacterium_animalis_RH__.RAST.CDS.782 or Bifidobacterium_animalis_RH__.RAST.CDS.1422 or Bifidobacterium_animalis_RH__.RAST.CDS.694 or Bifidobacterium_animalis_RH__.RAST.CDS.910

54. fatty-acid--CoA ligase (ANTEISO15), EC 6.2.1.3
   ATP + CoA + Fatty acid (Anteiso-C15:0) ⇌ fa4coa,Anteiso-C15:0 CoA Anteisopentadecanoyl-CoA + AMP + Diphosphate  (cytosol)
   Genes: Bifidobacterium_animalis_RH__.RAST.CDS.694 or Bifidobacterium_animalis_RH__.RAST.CDS.910 or Bifidobacterium_animalis_RH__.RAST.CDS.1422 or Bifidobacterium_animalis_RH__.RAST.CDS.782
   MetaNetX MNXR27602

55. fatty-acid--CoA ligase (ANTEISO17), EC 6.2.1.3
   ATP + CoA + Fatty acid (Anteiso-C17:0) ⇌ fa12coa,Anteiso-C17:0 CoA Anteisoheptadecanoyl-CoA + AMP + Diphosphate  (cytosol)
   Genes: Bifidobacterium_animalis_RH__.RAST.CDS.910 or Bifidobacterium_animalis_RH__.RAST.CDS.694 or Bifidobacterium_animalis_RH__.RAST.CDS.782 or Bifidobacterium_animalis_RH__.RAST.CDS.1422
   MetaNetX MNXR27605

56. fatty-acid--CoA ligase (ISO14), EC 6.2.1.3
   ATP + CoA + Fatty acid (Iso-C14:0) ⇌ AMP + fa1coa,Iso-C14:0 CoA Isotetradecanoyl-CoA + Diphosphate  (cytosol)
   Genes: Bifidobacterium_animalis_RH__.RAST.CDS.782 or Bifidobacterium_animalis_RH__.RAST.CDS.1422 or Bifidobacterium_animalis_RH__.RAST.CDS.910 or Bifidobacterium_animalis_RH__.RAST.CDS.694
   MetaNetX MNXR27601

57. fatty-acid--CoA ligase (ISO15), EC 6.2.1.3
   ATP + CoA + Fatty acid (Iso-C15:0) ⇌ AMP + fa3coa,Iso-C15:0 CoA Isopentadecanoyl-CoA + Diphosphate  (cytosol)
   Genes: Bifidobacterium_animalis_RH__.RAST.CDS.1422 or Bifidobacterium_animalis_RH__.RAST.CDS.782 or Bifidobacterium_animalis_RH__.RAST.CDS.694 or Bifidobacterium_animalis_RH__.RAST.CDS.910
   MetaNetX MNXR27603

58. fatty-acid--CoA ligase (ISO16), EC 6.2.1.3
   ATP + CoA + Fatty acid (iso-C16:0) ⇌ AMP + fa6coa,Iso-C16:0 CoA Isohexadecanoyl-CoA + Diphosphate  (cytosol)
   Genes: Bifidobacterium_animalis_RH__.RAST.CDS.782 or Bifidobacterium_animalis_RH__.RAST.CDS.1422 or Bifidobacterium_animalis_RH__.RAST.CDS.694 or Bifidobacterium_animalis_RH__.RAST.CDS.910
   MetaNetX MNXR27604

59. fatty-acid--CoA ligase (ISO17), EC 6.2.1.3
   ATP + CoA + Fatty acid (Iso-C17:0) ⇌ AMP + fa11coa, Iso-C17:0 CoA Isoheptadecanoyl-CoA + Diphosphate  (cytosol)
   Genes: Bifidobacterium_animalis_RH__.RAST.CDS.910 or Bifidobacterium_animalis_RH__.RAST.CDS.694 or Bifidobacterium_animalis_RH__.RAST.CDS.782 or Bifidobacterium_animalis_RH__.RAST.CDS.1422
   MetaNetX MNXR27606

60. beta-ketoacyl-ACP synthase, EC 2.3.1.41
   Acetyl-ACP + H+ + Malonyl-[acyl-carrier protein] → acyl carrier protein + Acetoacetyl-ACP + CO2  (cytosol)
   MetaNetX MNXR83172

61. 3-oxoacyl-[acyl-carrier-protein] reductase (n-C4:0), EC 1.1.1.100
   Acetoacetyl-ACP + H+ + NADPH ⇌ (3R)-3-Hydroxyacyl-[acyl-carrier protein] + NADP+  (cytosol)
   MetaNetX MNXR74285

62. 3-hydroxyacyl-[acyl-carrier-protein] dehydratase (n-C4:0), EC 4.2.1.59
   (3R)-3-Hydroxyacyl-[acyl-carrier protein] → But-2-enoyl-[acyl-carrier protein] + H2O  (cytosol)
   MetaNetX MNXR71008

63. enoyl-[acyl-carrier-protein] reductase (NADH) (n-C4:0), EC 1.3.1.9
   But-2-enoyl-[acyl-carrier protein] + H+ + NADH → Butyryl-ACP (n-C4:0ACP) + NAD+  (cytosol)

64. 3-oxoacyl-[acyl-carrier-protein] synthase (n-C6:0), EC 2.3.1.41
   Butyryl-ACP (n-C4:0ACP) + H+ + Malonyl-[acyl-carrier protein] → 3-Oxohexanoyl-[acyl-carrier protein] + acyl carrier protein + CO2  (cytosol)
   MetaNetX MNXR81385

65. 3-oxoacyl-[acyl-carrier-protein] reductase (n-C6:0), EC 1.1.1.100
   3-Oxohexanoyl-[acyl-carrier protein] + H+ + NADPH ⇌ (R)-3-Hydroxyhexanoyl-[acyl-carrier protein] + NADP+  (cytosol)
   MetaNetX MNXR68190

66. 3-hydroxyacyl-[acyl-carrier-protein] dehydratase (n-C6:0), EC 4.2.1.59
   (R)-3-Hydroxyhexanoyl-[acyl-carrier protein] → H2O + trans-Hex-2-enoyl-[acyl-carrier protein]  (cytosol)
   MetaNetX MNXR68177

67. enoyl-[acyl-carrier-protein] reductase (NADH) (n-C6:0), EC 1.3.1.9
   H+ + NADH + trans-Hex-2-enoyl-[acyl-carrier protein] → Hexanoyl-ACP (n-C6:0ACP) + NAD+  (cytosol)
   MetaNetX MNXR68780

68. 3-oxoacyl-[acyl-carrier-protein] synthase (n-C8:0), EC 2.3.1.41
   H+ + Hexanoyl-ACP (n-C6:0ACP) + Malonyl-[acyl-carrier protein] → 3-Oxooctanoyl-[acyl-carrier protein] + acyl carrier protein + CO2  (cytosol)
   MetaNetX MNXR81386

69. 3-oxoacyl-[acyl-carrier-protein] reductase (n-C8:0), EC 1.1.1.100
   3-Oxooctanoyl-[acyl-carrier protein] + H+ + NADPH ⇌ (R)-3-Hydroxyoctanoyl-[acyl-carrier protein] + NADP+  (cytosol)
   MetaNetX MNXR68191

70. 3-hydroxyacyl-[acyl-carrier-protein] dehydratase (n-C8:0), EC 4.2.1.59
   (R)-3-Hydroxyoctanoyl-[acyl-carrier protein] → H2O + trans-Oct-2-enoyl-[acyl-carrier protein]  (cytosol)
   MetaNetX MNXR68178

71. enoyl-[acyl-carrier-protein] reductase (NADH) (n-C8:0), EC 1.3.1.9
   H+ + NADH + trans-Oct-2-enoyl-[acyl-carrier protein] → NAD+ + Octanoyl-ACP (n-C8:0ACP)  (cytosol)
   MetaNetX MNXR68782

72. 3-oxoacyl-[acyl-carrier-protein] synthase (n-C10:0), EC 2.3.1.41
   H+ + Malonyl-[acyl-carrier protein] + Octanoyl-ACP (n-C8:0ACP) → 3-Oxodecanoyl-[acyl-carrier protein] + acyl carrier protein + CO2  (cytosol)
   MetaNetX MNXR81380

73. 3-oxoacyl-[acyl-carrier-protein] reductase (n-C10:0), EC 1.1.1.100
   3-Oxodecanoyl-[acyl-carrier protein] + H+ + NADPH ⇌ (R)-3-Hydroxydecanoyl-[acyl-carrier protein] + NADP+  (cytosol)
   MetaNetX MNXR68183

74. 3-hydroxyacyl-[acyl-carrier-protein] dehydratase (n-C10:0), EC 4.2.1.59
   (R)-3-Hydroxydecanoyl-[acyl-carrier protein] → H2O + trans-Dec-2-enoyl-[acyl-carrier protein]  (cytosol)
   MetaNetX MNXR68167

75. enoyl-[acyl-carrier-protein] reductase (NADH) (n-C10:0), EC 1.3.1.9
   H+ + NADH + trans-Dec-2-enoyl-[acyl-carrier protein] → Decanoyl-ACP (n-C10:0ACP) + NAD+  (cytosol)
   MetaNetX MNXR68768

76. 3-oxoacyl-[acyl-carrier-protein] synthase (n-C12:0), EC 2.3.1.41
   Decanoyl-ACP (n-C10:0ACP) + H+ + Malonyl-[acyl-carrier protein] → 3-Oxododecanoyl-[acyl-carrier protein] + acyl carrier protein + CO2  (cytosol)
   MetaNetX MNXR81381

77. 3-oxoacyl-[acyl-carrier-protein] reductase (n-C12:0), EC 1.1.1.100
   3-Oxododecanoyl-[acyl-carrier protein] + H+ + NADPH ⇌ (R)-3-Hydroxydodecanoyl-[acyl-carrier protein] + NADP+  (cytosol)
   MetaNetX MNXR68184

78. 3-hydroxyacyl-[acyl-carrier-protein] dehydratase (n-C12:0), EC 4.2.1.59
   (R)-3-Hydroxydodecanoyl-[acyl-carrier protein] → H2O + trans-Dodec-2-enoyl-[acyl-carrier protein]  (cytosol)
   MetaNetX MNXR68168

79. enoyl-[acyl-carrier-protein] reductase (NADH) (n-C12:0), EC 1.3.1.9
   H+ + NADH + trans-Dodec-2-enoyl-[acyl-carrier protein] → Dodecanoyl-ACP (n-C12:0ACP) + NAD+  (cytosol)
   MetaNetX MNXR68770

80. 3-oxoacyl-[acyl-carrier-protein] synthase (n-C14:0), EC 2.3.1.41
   Dodecanoyl-ACP (n-C12:0ACP) + H+ + Malonyl-[acyl-carrier protein] → 3-Oxotetradecanoyl-[acyl-carrier protein] + acyl carrier protein + CO2  (cytosol)
   MetaNetX MNXR81382

81. 3-oxoacyl-[acyl-carrier-protein] reductase (n-C14:0), EC 1.1.1.100
   3-Oxotetradecanoyl-[acyl-carrier protein] + H+ + NADPH ⇌ (R)-3-Hydroxytetradecanoyl-[acyl-carrier protein] + NADP+  (cytosol)
   MetaNetX MNXR68185

82. 3-hydroxyacyl-[acyl-carrier-protein] dehydratase (n-C14:0), EC 4.2.1.59
   (R)-3-Hydroxytetradecanoyl-[acyl-carrier protein] → H2O + trans-Tetradec-2-enoyl-[acyl-carrier protein]  (cytosol)
   MetaNetX MNXR68170

83. enoyl-[acyl-carrier-protein] reductase (NADH) (n-C14:0), EC 1.3.1.9
   H+ + NADH + trans-Tetradec-2-enoyl-[acyl-carrier protein] → Myristoyl-ACP (n-C14:0ACP) + NAD+  (cytosol)
   MetaNetX MNXR68773

84. 3-oxoacyl-[acyl-carrier-protein] synthase (n-C16:0), EC 2.3.1.41
   H+ + Malonyl-[acyl-carrier protein] + Myristoyl-ACP (n-C14:0ACP) → 3-Oxohexadecanoyl-[acyl-carrier protein] + acyl carrier protein + CO2  (cytosol)
   MetaNetX MNXR81383

85. 3-oxoacyl-[acyl-carrier-protein] reductase (n-C16:0), EC 1.1.1.100
   3-Oxohexadecanoyl-[acyl-carrier protein] + H+ + NADPH ⇌ R-3-hydroxypalmitoyl-[acyl-carrier protein] + NADP+  (cytosol)
   MetaNetX MNXR68186

86. 3-hydroxyacyl-[acyl-carrier-protein] dehydratase (n-C16:0), EC 4.2.1.59
   R-3-hydroxypalmitoyl-[acyl-carrier protein] → H2O + trans-Hexadec-2-enoyl-[acyl-carrier protein]  (cytosol)
   MetaNetX MNXR68172

87. enoyl-[acyl-carrier-protein] reductase (NADH) (n-C16:0), EC 1.3.1.9
   H+ + NADH + trans-Hexadec-2-enoyl-[acyl-carrier protein] → NAD+ + Palmitoyl-ACP (n-C16:0ACP)  (cytosol)
   MetaNetX MNXR74372

88. 3-oxoacyl-[acyl-carrier-protein] synthase (n-C18:0), EC 2.3.1.41
   H+ + Malonyl-[acyl-carrier protein] + Palmitoyl-ACP (n-C16:0ACP) → 3-Oxooctadecanoyl-[acyl-carrier protein] + acyl carrier protein + CO2  (cytosol)
   MetaNetX MNXR79893

89. 3-oxoacyl-[acyl-carrier-protein] reductase (n-C18:0), EC 1.1.1.100
   3-Oxooctadecanoyl-[acyl-carrier protein] + H+ + NADPH ⇌ (R)-3-Hydroxyoctadecanoyl-[acyl-carrier protein] + NADP+  (cytosol)
   MetaNetX MNXR27735

90. 3-hydroxyacyl-[acyl-carrier-protein] dehydratase (n-C18:0), EC 4.2.1.59
   (R)-3-Hydroxyoctadecanoyl-[acyl-carrier protein] → H2O + trans-octadec-2-enoyl-[acyl-carrier protein]  (cytosol)
   MetaNetX MNXR27736

91. enoyl-[acyl-carrier-protein] reductase (NADH) (n-C18:0), EC 1.3.1.9
   H+ + NADH + trans-octadec-2-enoyl-[acyl-carrier protein] → NAD+ + Octadecanoyl-ACP (n-C18:0ACP)  (cytosol)
   MetaNetX MNXR27738

Genes: Bifidobacterium_animalis_RH__.RAST.CDS.910, Bifidobacterium_animalis_RH__.RAST.CDS.694, Bifidobacterium_animalis_RH__.RAST.CDS.782, Bifidobacterium_animalis_RH__.RAST.CDS.1422

Subsystem: Fatty acid synthesis